1-deoxy-D-xylulose 5-phosphate biosynthesis in Leptospira ellinghausenii

Class: Metabolic intermediate biosynthesis. Proteins placed by automatic annotation (unreviewed entries).

Sub-pathway: 1-deoxy-D-xylulose 5-phosphate from D-glyceraldehyde 3-phosphate and pyruvate
Step 1 of 1: 1-deoxy-D-xylulose-5-phosphate synthase (EC 2.2.1.7). Genes: dxs (LPTSP2_15050, A0A2P2DC79)
  D-glyceraldehyde 3-phosphate + pyruvate + H(+) = 1-deoxy-D-xylulose 5-phosphate + CO2 [RHEA:12605]
